Glucan Metabolism in Aquimarina amphilecti DSM 25232
Subsystem of EMBL GEMs Aquimarina amphilecti DSM 25232, a genome-scale metabolic model of Aquimarina amphilecti DSM 25232. It holds 5 reactions and 3 genes.
The model file names no subsystems; reactions are grouped by the subsystem or pathway that their identifiers have in BiGG, VMH, KEGG or MetaCyc, so a group may be only a fragment of its pathway.

- 3 H2O + Beta-1,3/1,4-glucan (Barley, n=4, Glc beta1->3,4 Glc) -> 4 D-Glucose in the cytosol. Glucan hydrolysis by beta-1,4- and beta-1,3 glucosidase, encoded by WP_091404039.1 or WP_091409678.1.
- 5 H2O + Beta-1,3/1,4-glucan (Barley, n=6, Glc beta1->3,4 Glc) -> 6 D-Glucose in the cytosol. Glucan hydrolysis by beta-1,4- and beta-1,3 glucosidase, encoded by WP_091404039.1 or WP_091409678.1.
- 249 H2O + Beta-1,3/1,4-glucan (Barley, n=1500, Glc beta1->3,4 Glc) -> 250 Beta-1,3/1,4-glucan (Barley, n=6, Glc beta1->3,4 Glc) in the extracellular space. Glucan hydrolysis by beta-1,4- and beta-1,3 glucosidase, encoded by WP_091411241.1.
- 309 H2O + Beta-1,3/1,4-glucan (Barley, n=1500, Glc beta1->3,4 Glc) -> 180 Beta-1,3/1,4-glucan (Barley, n=4, Glc beta1->3,4 Glc) + 130 Beta-1,3/1,4-glucan (Barley, n=6, Glc beta1->3,4 Glc) in the extracellular space. Glucan hydrolysis by beta-1,4- and beta-1,3 glucosidase, encoded by WP_091411241.1.
- 374 H2O + Beta-1,3/1,4-glucan (Barley, n=1500, Glc beta1->3,4 Glc) -> 375 Beta-1,3/1,4-glucan (Barley, n=4, Glc beta1->3,4 Glc) in the extracellular space. Glucan hydrolysis by beta-1,4- and beta-1,3 glucosidase, encoded by WP_091411241.1.

Genes: WP_091404039.1, WP_091409678.1, WP_091411241.1